Clusters of the STRING functional association network
Organism: Lechevalieria fradiae
Each line gives the genes, then the name.

SDG59807.1 (Hypothetical protein); SDG59832.1 (ATP-grasp domain-containing protein); SDG59864.1 (Acyl carrier protein); SDG59887.1 (DNA-binding transcriptional activator of the SARP family); SDG59903.1 (Acyl-CoA synthetase (AMP-forming)/AMP-acid ligase II) -> Mixed, incl. ATP-grasp domain, and AAA ATPase domain
SDF61434.1 (Protein phosphatase 2C); SDF68411.1 (Hypothetical protein); SDF91826.1 (Hypothetical protein); SDF99123.1 (Hypothetical protein); SDH13901.1 (Membrane protein); SDH22310.1 (FhuF 2Fe-2S C-terminal domain-containing protein) -> Mixed, incl. Protein phosphatase 2C, and Reductive iron assimilation
SDF91101.1 (Acyl dehydratase); SDF91115.1 (YbaB/EbfC DNA-binding family protein); SDF91136.1 (Hypothetical protein); SDF91153.1 (Protein of unknown function); SDF91171.1 (Hypothetical protein) -> Mixed, incl. Tuberculosis necrotizing toxin, and N-terminal half of MaoC dehydratase
SDF98082.1 (Hypothetical protein); SDF89228.1 (Hypothetical protein); SDG12456.1 (Hypothetical protein); SDG31802.1 (Hypothetical protein); SDG89602.1 (Hypothetical protein); SDH23174.1 (Hypothetical protein) -> Mostly uncharacterized, incl. Ion transport
SDF59545.1 (PPE family protein); SDF59564.1 (EspG family protein); SDF90637.1 (EspG family protein); SDF90659.1 (PPE-repeat protein); SDF90700.1 (Protein of unknown function); SDF88855.1 (LexA-binding, inner membrane-associated putative hydrolase); SDG19931.1 (Hypothetical protein); SDG44558.1 (Hypothetical protein); SDG50651.1 (Hypothetical protein); SDG74521.1 (Hypothetical protein); SDG86500.1 (Hypothetical protein); SDG86542.1 (Hypothetical protein); SDG85182.1 (Hypothetical protein); SDG91813.1 (Hypothetical protein); SDG94035.1 (Hypothetical protein); SDH01818.1 (Conserved DNA-binding protein YbaB); SDH01858.1 (Hypothetical protein); SDH02074.1 (Protein of unknown function); SDH02095.1 (Uncharacterized conserved protein YtfP, gamma-glutamylcyclotransferase); SDH08772.1 (Hypothetical protein); SDH05081.1 (Hypothetical protein); SDH05989.1 (Hypothetical protein); SDH11616.1 (Hypothetical protein); SDH11924.1 (Protein of unknown function); SDH24947.1 (Hypothetical protein); SDH25832.1 (Hypothetical protein); SDH40377.1 (TIGR02680 family protein); SDH40404.1 (TIGR02678 family protein); SDH40430.1 (TIGR02677 family protein); SDH40345.1 (Protein of unknown function N-terminus) -> Mostly uncharacterized, incl. PPE superfamily, and Protein of unknown function DUF6319
SDF59545.1 (PPE family protein); SDF59564.1 (EspG family protein); SDF90637.1 (EspG family protein); SDF90659.1 (PPE-repeat protein); SDF90700.1 (Protein of unknown function); SDF88855.1 (LexA-binding, inner membrane-associated putative hydrolase); SDG19931.1 (Hypothetical protein); SDG44558.1 (Hypothetical protein); SDG50651.1 (Hypothetical protein); SDG74521.1 (Hypothetical protein); SDG86500.1 (Hypothetical protein); SDG85182.1 (Hypothetical protein); SDG94035.1 (Hypothetical protein); SDH01818.1 (Conserved DNA-binding protein YbaB); SDH01858.1 (Hypothetical protein); SDH02074.1 (Protein of unknown function); SDH08772.1 (Hypothetical protein); SDH05081.1 (Hypothetical protein); SDH05989.1 (Hypothetical protein); SDH11616.1 (Hypothetical protein); SDH24947.1 (Hypothetical protein) -> Mixed, incl. Protein of unknown function DUF6319, and PPE superfamily
SDF90637.1 (EspG family protein); SDF90659.1 (PPE-repeat protein); SDF90700.1 (Protein of unknown function); SDG44558.1 (Hypothetical protein); SDG50651.1 (Hypothetical protein); SDG74521.1 (Hypothetical protein); SDG94035.1 (Hypothetical protein); SDH02074.1 (Protein of unknown function); SDH08772.1 (Hypothetical protein); SDH05081.1 (Hypothetical protein); SDH05989.1 (Hypothetical protein); SDH11616.1 (Hypothetical protein); SDH24947.1 (Hypothetical protein) -> Mostly uncharacterized, incl. Protein of unknown function DUF4232, and PPE family
SDF90637.1 (EspG family protein); SDF90659.1 (PPE-repeat protein); SDF90700.1 (Protein of unknown function); SDG50651.1 (Hypothetical protein); SDG74521.1 (Hypothetical protein) -> Mixed, incl. PPE family, and Protein of unknown function DUF3558
SDG44558.1 (Hypothetical protein); SDG94035.1 (Hypothetical protein); SDH08772.1 (Hypothetical protein); SDH05081.1 (Hypothetical protein); SDH24947.1 (Hypothetical protein) -> Mixed, incl. Cro/C1-type helix-turn-helix domain
SDF59545.1 (PPE family protein); SDF59564.1 (EspG family protein); SDG85182.1 (Hypothetical protein); SDH01818.1 (Conserved DNA-binding protein YbaB); SDH01858.1 (Hypothetical protein) -> Protein of unknown function DUF6319, and PPE superfamily
SDG86542.1 (Hypothetical protein); SDG91813.1 (Hypothetical protein); SDH02095.1 (Uncharacterized conserved protein YtfP, gamma-glutamylcyclotransferase); SDH11924.1 (Protein of unknown function); SDH25832.1 (Hypothetical protein) -> Mixed, incl. Regulation of defense response, and Gamma-glutamyl cyclotransferase-like
SDG49458.1 (Cytochrome P450); SDG49478.1 (Ubiquinone/menaquinone biosynthesis C-methylase UbiE); SDG49495.1 (Hypothetical protein); SDG49521.1 (Acyl carrier protein); SDG49536.1 (Male sterility protein); SDG49564.1 (Hypothetical protein); SDG49581.1 (Pyruvate, water dikinase); SDG49604.1 (Hypothetical protein); SDG49621.1 (Thymidylate kinase); SDG49648.1 (citronellyl-CoA dehydrogenase) -> Mixed, incl. Thymidylate kinase-like domain, and Pyruvate phosphate dikinase, AMP/ATP-binding
SDG18308.1 (S-formylglutathione hydrolase FrmB); SDG35547.1 (Hypothetical protein); SDG76631.1 (Hypothetical protein); mshB (N-acetyl-1-D-myo-inositol-2-amino-2-deoxy-alpha- D-glucopyranoside dea); SDH04931.1 (Hypothetical protein) -> Mixed, incl. N-acetylglucosaminylinositol deacetylase activity, and Esterase-like
SDH24237.1 (Hypothetical protein); SDH24251.1 (Hypothetical protein); SDH24276.1 (Enamine deaminase RidA, house cleaning of reactive enamine intermediat); SDH24293.1 (Protein of unknown function); SDH24313.1 (Hypothetical protein) -> Mixed, incl. Endoribonuclease L-PSP
SDG49521.1 (Acyl carrier protein); SDG49536.1 (Male sterility protein); SDG49581.1 (Pyruvate, water dikinase); SDG49604.1 (Hypothetical protein); SDG49648.1 (citronellyl-CoA dehydrogenase) -> Mixed, incl. Pyruvate phosphate dikinase, AMP/ATP-binding, and Fatty acyl-coenzyme A reductase, NAD-binding domain
SDF73853.1 (RDD family protein); SDG78219.1 (Protein of unknown function); SDG91327.1 (Hypothetical protein); SDG91348.1 (Excreted virulence factor EspC, type VII ESX diderm); SDG91384.1 (Hypothetical protein); SDG91402.1 (Hypothetical protein); SDG91427.1 (Hypothetical protein) -> Mixed, incl. Immunity protein YezG-like superfamily, and Protein NO VEIN, C-terminal
SDF33220.1 (Alpha-1,2-mannosyltransferase); SDF34699.1 (Alpha-1,2-mannosyltransferase); SDF34719.1 (Alpha-1,2-mannosyltransferase); SDF41538.1 (Hypothetical protein); SDF54748.1 (Uncharacterized membrane protein); SDF58514.1 (Hypothetical protein); SDF54804.1 (Hypothetical protein); SDF63094.1 (Hypothetical protein); SDF63500.1 (Hypothetical protein); SDF67078.1 (Dienelactone hydrolase); SDF67550.1 (Hypothetical protein); SDF83143.1 (DivIVA domain-containing protein); SDF91583.1 (TIGR03089 family protein); SDF91597.1 (Transcriptional attenuator, LytR family); SDF91622.1 (Transcriptional attenuator, LytR family); SDF89587.1 (Hypothetical protein); SDG19404.1 (Hypothetical protein); SDG19425.1 (acyl-CoA thioester hydrolase); SDG22848.1 (Protein of unknown function); SDG18112.1 (Protein of unknown function); valS (valyl-tRNA synthetase); SDG18163.1 (Hypothetical protein); SDG33094.1 (Hypothetical protein); SDG33106.1 (Protein of unknown function); SDG36729.1 (PH domain-containing protein); SDG36750.1 (Uncharacterized membrane protein); SDG37091.1 (Hypothetical protein); SDG38572.1 (Predicted metalloprotease); SDG45569.1 (Hypothetical protein); SDG46119.1 (Hypothetical protein); SDG66396.1 (Alpha-1,6-mannosyltransferase); SDG66939.1 (Hypothetical protein); SDG69673.1 (Hypothetical protein); SDG69689.1 (Hypothetical protein); SDG76977.1 (Alpha-1,2-mannosyltransferase); SDG77157.1 (Hypothetical protein); SDG77706.1 (Hypothetical protein); SDG77739.1 (Protein of unknown function); SDG74914.1 (TIGR02569 family protein); SDG79676.1 (Hypothetical protein); SDG91788.1 (Hypothetical protein); SDG93553.1 (Integral membrane protein); SDG93572.1 (Hypothetical protein); SDG91532.1 (Alpha-1,2-mannosyltransferase); SDH12596.1 (Hypothetical protein); SDH13204.1 (Protein of unknown function); SDH13823.1 (Protein of unknown function); SDH14107.1 (LytR cell envelope-related transcriptional attenuator); SDH11650.1 (Protein of unknown function); SDH11865.1 (Alpha-1,6-mannosyltransferase); SDH22692.1 (Protein of unknown function); SDH23886.1 (Hypothetical protein); SDH24083.1 (Hypothetical protein); SDH54535.1 (SdpI/YhfL protein family protein); SDH57414.1 (Alpha-1,6-mannosyltransferase); SDH60273.1 (RecB family nuclease, putative, TM0106 family); SDH60293.1 (Hypothetical protein) -> Mostly uncharacterized, incl. Glycosyltransferase family 87, and Cell wall organization
SDF41538.1 (Hypothetical protein); SDF58514.1 (Hypothetical protein); SDF54804.1 (Hypothetical protein); SDF63094.1 (Hypothetical protein); SDF63500.1 (Hypothetical protein); SDF67078.1 (Dienelactone hydrolase); SDF67550.1 (Hypothetical protein); SDF83143.1 (DivIVA domain-containing protein); SDF91583.1 (TIGR03089 family protein); SDF91597.1 (Transcriptional attenuator, LytR family); SDF91622.1 (Transcriptional attenuator, LytR family); SDF89587.1 (Hypothetical protein); SDG19404.1 (Hypothetical protein); SDG19425.1 (acyl-CoA thioester hydrolase); SDG22848.1 (Protein of unknown function); SDG33094.1 (Hypothetical protein); SDG33106.1 (Protein of unknown function); SDG36729.1 (PH domain-containing protein); SDG36750.1 (Uncharacterized membrane protein); SDG37091.1 (Hypothetical protein); SDG38572.1 (Predicted metalloprotease); SDG45569.1 (Hypothetical protein); SDG46119.1 (Hypothetical protein); SDG66939.1 (Hypothetical protein); SDG69673.1 (Hypothetical protein); SDG69689.1 (Hypothetical protein); SDG77157.1 (Hypothetical protein); SDG77706.1 (Hypothetical protein); SDG77739.1 (Protein of unknown function); SDG74914.1 (TIGR02569 family protein); SDG79676.1 (Hypothetical protein); SDG91788.1 (Hypothetical protein); SDG93553.1 (Integral membrane protein); SDG93572.1 (Hypothetical protein); SDH12596.1 (Hypothetical protein); SDH13204.1 (Protein of unknown function); SDH13823.1 (Protein of unknown function); SDH14107.1 (LytR cell envelope-related transcriptional attenuator); SDH11650.1 (Protein of unknown function); SDH22692.1 (Protein of unknown function); SDH23886.1 (Hypothetical protein); SDH24083.1 (Hypothetical protein); SDH54535.1 (SdpI/YhfL protein family protein); SDH60273.1 (RecB family nuclease, putative, TM0106 family); SDH60293.1 (Hypothetical protein) -> Mostly uncharacterized, incl. LytR/CpsA/Psr regulator, C-terminal domain, and Cell adhesion
SDF41538.1 (Hypothetical protein); SDF58514.1 (Hypothetical protein); SDF63094.1 (Hypothetical protein); SDF63500.1 (Hypothetical protein); SDF67078.1 (Dienelactone hydrolase); SDF67550.1 (Hypothetical protein); SDF83143.1 (DivIVA domain-containing protein); SDF89587.1 (Hypothetical protein); SDG19404.1 (Hypothetical protein); SDG19425.1 (acyl-CoA thioester hydrolase); SDG22848.1 (Protein of unknown function); SDG33094.1 (Hypothetical protein); SDG33106.1 (Protein of unknown function); SDG36729.1 (PH domain-containing protein); SDG36750.1 (Uncharacterized membrane protein); SDG38572.1 (Predicted metalloprotease); SDG45569.1 (Hypothetical protein); SDG46119.1 (Hypothetical protein); SDG66939.1 (Hypothetical protein); SDG69673.1 (Hypothetical protein); SDG69689.1 (Hypothetical protein); SDG77157.1 (Hypothetical protein); SDG77706.1 (Hypothetical protein); SDG77739.1 (Protein of unknown function); SDG74914.1 (TIGR02569 family protein); SDG79676.1 (Hypothetical protein); SDG91788.1 (Hypothetical protein); SDH12596.1 (Hypothetical protein); SDH13204.1 (Protein of unknown function); SDH13823.1 (Protein of unknown function); SDH14107.1 (LytR cell envelope-related transcriptional attenuator); SDH11650.1 (Protein of unknown function); SDH22692.1 (Protein of unknown function); SDH23886.1 (Hypothetical protein); SDH24083.1 (Hypothetical protein); SDH54535.1 (SdpI/YhfL protein family protein); SDH60273.1 (RecB family nuclease, putative, TM0106 family); SDH60293.1 (Hypothetical protein) -> Mostly uncharacterized, incl. Cell adhesion, and Ribonuclease H-like superfamily
SDF41538.1 (Hypothetical protein); SDF58514.1 (Hypothetical protein); SDF63094.1 (Hypothetical protein); SDF63500.1 (Hypothetical protein); SDF67078.1 (Dienelactone hydrolase); SDF67550.1 (Hypothetical protein); SDF83143.1 (DivIVA domain-containing protein); SDF89587.1 (Hypothetical protein); SDG22848.1 (Protein of unknown function); SDG33094.1 (Hypothetical protein); SDG33106.1 (Protein of unknown function); SDG38572.1 (Predicted metalloprotease); SDG45569.1 (Hypothetical protein); SDG46119.1 (Hypothetical protein); SDG66939.1 (Hypothetical protein); SDG69673.1 (Hypothetical protein); SDG69689.1 (Hypothetical protein); SDG77157.1 (Hypothetical protein); SDG77706.1 (Hypothetical protein); SDG77739.1 (Protein of unknown function); SDG74914.1 (TIGR02569 family protein); SDG79676.1 (Hypothetical protein); SDG91788.1 (Hypothetical protein); SDH12596.1 (Hypothetical protein); SDH13823.1 (Protein of unknown function); SDH14107.1 (LytR cell envelope-related transcriptional attenuator); SDH11650.1 (Protein of unknown function); SDH22692.1 (Protein of unknown function); SDH23886.1 (Hypothetical protein); SDH24083.1 (Hypothetical protein); SDH54535.1 (SdpI/YhfL protein family protein); SDH60273.1 (RecB family nuclease, putative, TM0106 family); SDH60293.1 (Hypothetical protein) -> Mostly uncharacterized, incl. Cell adhesion, and Ribonuclease H-like superfamily
SDF41538.1 (Hypothetical protein); SDF58514.1 (Hypothetical protein); SDF63094.1 (Hypothetical protein); SDF63500.1 (Hypothetical protein); SDF67078.1 (Dienelactone hydrolase); SDF83143.1 (DivIVA domain-containing protein); SDF89587.1 (Hypothetical protein); SDG22848.1 (Protein of unknown function); SDG38572.1 (Predicted metalloprotease); SDG45569.1 (Hypothetical protein); SDG46119.1 (Hypothetical protein); SDG66939.1 (Hypothetical protein); SDG77157.1 (Hypothetical protein); SDG77706.1 (Hypothetical protein); SDG77739.1 (Protein of unknown function); SDG74914.1 (TIGR02569 family protein); SDG79676.1 (Hypothetical protein); SDG91788.1 (Hypothetical protein); SDH12596.1 (Hypothetical protein); SDH14107.1 (LytR cell envelope-related transcriptional attenuator); SDH24083.1 (Hypothetical protein); SDH54535.1 (SdpI/YhfL protein family protein); SDH60273.1 (RecB family nuclease, putative, TM0106 family); SDH60293.1 (Hypothetical protein) -> Mostly uncharacterized, incl. Cell adhesion, and Domain of unknown function DUF402
SDF58514.1 (Hypothetical protein); SDF63094.1 (Hypothetical protein); SDF63500.1 (Hypothetical protein); SDF67078.1 (Dienelactone hydrolase); SDF83143.1 (DivIVA domain-containing protein); SDF89587.1 (Hypothetical protein); SDG22848.1 (Protein of unknown function); SDG45569.1 (Hypothetical protein); SDG46119.1 (Hypothetical protein); SDG77157.1 (Hypothetical protein); SDG74914.1 (TIGR02569 family protein); SDG79676.1 (Hypothetical protein); SDG91788.1 (Hypothetical protein); SDH12596.1 (Hypothetical protein); SDH14107.1 (LytR cell envelope-related transcriptional attenuator); SDH54535.1 (SdpI/YhfL protein family protein); SDH60273.1 (RecB family nuclease, putative, TM0106 family); SDH60293.1 (Hypothetical protein) -> Mostly uncharacterized, incl. Domain of unknown function DUF402, and Protein of unknown function DUF6542
SDF58514.1 (Hypothetical protein); SDF63500.1 (Hypothetical protein); SDF67078.1 (Dienelactone hydrolase); SDF89587.1 (Hypothetical protein); SDG22848.1 (Protein of unknown function); SDG77157.1 (Hypothetical protein); SDG74914.1 (TIGR02569 family protein); SDG79676.1 (Hypothetical protein); SDG91788.1 (Hypothetical protein); SDH12596.1 (Hypothetical protein); SDH14107.1 (LytR cell envelope-related transcriptional attenuator) -> Mostly uncharacterized, incl. Domain of unknown function DUF402, and Protein of unknown function DUF6542
SDF58514.1 (Hypothetical protein); SDF67078.1 (Dienelactone hydrolase); SDF89587.1 (Hypothetical protein); SDG22848.1 (Protein of unknown function); SDG79676.1 (Hypothetical protein) -> Mixed, incl. Cutinase, and Protein of unknown function DUF3618
SDF63094.1 (Hypothetical protein); SDF83143.1 (DivIVA domain-containing protein); SDG45569.1 (Hypothetical protein); SDG46119.1 (Hypothetical protein); SDH54535.1 (SdpI/YhfL protein family protein) -> Mixed, incl. DivIVA protein, and Glycerophospholipid metabolism
SDF67550.1 (Hypothetical protein); SDH13823.1 (Protein of unknown function); SDH11650.1 (Protein of unknown function); SDH22692.1 (Protein of unknown function); SDH23886.1 (Hypothetical protein) -> Mixed, incl. Fido domain, and Exoribonuclease activity
SDF33220.1 (Alpha-1,2-mannosyltransferase); SDF34699.1 (Alpha-1,2-mannosyltransferase); SDF34719.1 (Alpha-1,2-mannosyltransferase); SDF54748.1 (Uncharacterized membrane protein); SDG18112.1 (Protein of unknown function); valS (valyl-tRNA synthetase); SDG18163.1 (Hypothetical protein); SDG66396.1 (Alpha-1,6-mannosyltransferase); SDG76977.1 (Alpha-1,2-mannosyltransferase); SDG91532.1 (Alpha-1,2-mannosyltransferase); SDH11865.1 (Alpha-1,6-mannosyltransferase); SDH57414.1 (Alpha-1,6-mannosyltransferase) -> Glycosyltransferase family 87, and Capsule organization
SDF54748.1 (Uncharacterized membrane protein); SDG66396.1 (Alpha-1,6-mannosyltransferase); SDG76977.1 (Alpha-1,2-mannosyltransferase); SDG91532.1 (Alpha-1,2-mannosyltransferase); SDH11865.1 (Alpha-1,6-mannosyltransferase); SDH57414.1 (Alpha-1,6-mannosyltransferase) -> Glycosyltransferase family 87, and Capsule organization
SDF67465.1 (Hypothetical protein); SDG37813.1 (Methyltransferase domain-containing protein); SDG37828.1 (1,4-alpha-glucan branching enzyme); SDG37849.1 (Glycogen(starch) synthase); SDG37866.1 (Acetyltransferase (isoleucine patch superfamily)); SDG38235.1 (Methyltransferase domain-containing protein); SDH14198.1 (Alpha/beta hydrolase family protein); SDH11426.1 (Hypothetical protein); SDH43860.1 (Uncharacterized membrane protein YjfL, UPF0719 family); SDH43882.1 (Glutathionylspermidine synthase); SDH43907.1 (Hypothetical protein); SDH43925.1 (Septum formation); SDH43955.1 (Predicted Zn-dependent protease, minimal metalloprotease (MMP)-like do); SDH63398.1 (Response regulator receiver domain-containing protein); SDH63421.1 (Protein of unknown function) -> Mixed, incl. Methyltransferase type 11, and Zincin-like metallopeptidase
SDG37813.1 (Methyltransferase domain-containing protein); SDG37828.1 (1,4-alpha-glucan branching enzyme); SDG37849.1 (Glycogen(starch) synthase); SDG37866.1 (Acetyltransferase (isoleucine patch superfamily)); SDG38235.1 (Methyltransferase domain-containing protein); SDH11426.1 (Hypothetical protein) -> Mixed, incl. Alpha-glucan metabolic process, and Hexapeptide repeat of succinyl-transferase
SDH43860.1 (Uncharacterized membrane protein YjfL, UPF0719 family); SDH43882.1 (Glutathionylspermidine synthase); SDH43907.1 (Hypothetical protein); SDH43925.1 (Septum formation); SDH43955.1 (Predicted Zn-dependent protease, minimal metalloprotease (MMP)-like do) -> Mixed, incl. Zincin-like metallopeptidase, and Septum formation
SDF61717.1 (protein-L-isoaspartate(D-aspartate) O-methyltransferase); SDF61733.1 (Helix-turn-helix); SDF61747.1 (Heparin binding hemagglutinin HbhA); SDF61769.1 (Protein of unknown function); SDF61786.1 (Hypothetical protein) -> Mixed, incl. Heparin binding, and carboxyl-O-methyltransferase activity
SDH00686.1 (Protein of unknown function); SDH00706.1 (Predicted arabinose efflux permease, MFS family); SDH00728.1 (Glutaminyl-peptide cyclotransferase); SDH00750.1 (Protein of unknown function); SDH00774.1 (Hypothetical protein) -> Mixed, incl. Quinoprotein amine dehydrogenase, beta chain-like, and Major Facilitator Superfamily
whiB (WhiB family transcriptional regulator, redox-sensing transcriptional r); SDF67449.1 (MerR HTH family regulatory protein); SDF67488.1 (Two component transcriptional regulator, LuxR family); SDF67508.1 (RNA polymerase sigma-70 factor, ECF subfamily); SDF67525.1 (Anti-sigma-D factor RsdA to sigma factor binding region) -> Mixed, incl. Methionine synthase domain, and Transcription factor WhiB
SDF93839.1 (ATP-binding cassette, subfamily B); SDF93858.1 (ABC-2 type transport system permease protein); SDF93873.1 (ABC-2 type transport system ATP-binding protein); SDF93888.1 (Hypothetical protein); SDF93917.1 (Hypothetical protein) -> ABC transporter transmembrane region, and Response to chemical
SDG59505.1 (Major Facilitator Superfamily protein); SDG78920.1 (Tricorn protease); SDG78933.1 (XTP/dITP diphosphohydrolase); SDG78955.1 (SurA N-terminal domain-containing protein); SDG78988.1 (TIGR03083 family protein) -> Mixed, incl. dUTP catabolic process, and Tail specific protease
SDF55094.1 (NADP-dependent 3-hydroxy acid dehydrogenase YdfG); SDG05277.1 (ChrR Cupin-like domain-containing protein); SDG05318.1 (NAD(P)-dependent dehydrogenase, short-chain alcohol dehydrogenase fami); SDG05337.1 (Acetoacetate decarboxylase (ADC)); SDG05360.1 (2-keto-3-deoxy-L-fuconate dehydrogenase); SDH62474.1 (Short-chain dehydrogenase) -> Mixed, incl. ChrR-like cupin domain, and Acetoacetate decarboxylase
SDF32708.1 (Putative ABC transport system permease protein); SDF30623.1 (Hypothetical protein); SDF30645.1 (ABC-type multidrug transport system, ATPase component); SDF30681.1 (Hypothetical protein); SDF30701.1 (Transcriptional regulatory protein, C terminal); SDF32112.1 (FhuF 2Fe-2S C-terminal domain-containing protein); SDF61700.1 (NACHT domain-containing protein); SDF64628.1 (DNA-binding transcriptional regulator, LysR family); SDF55705.1 (Septum formation); SDF55727.1 (Pyrrolidone-carboxylate peptidase (N-terminal pyroglutamyl peptidase)); SDF55755.1 (solute:Na+ symporter, SSS family); SDF55775.1 (Protein of unknown function); SDF56472.1 (Hypothetical protein); SDF56510.1 (Hypothetical protein); SDF83066.1 (Hypothetical protein); SDG19254.1 (Hypothetical protein); SDG26013.1 (NYN domain-containing protein); SDG35690.1 (DNA-binding transcriptional regulator, MarR family); SDG35931.1 (V/A-type H+-transporting ATPase subunit G/H); SDG37188.1 (Hypothetical protein); SDG70278.1 (Hypothetical protein); SDG70288.1 (Site-specific recombinase XerD); SDG79182.1 (DivIVA domain-containing protein); SDG80418.1 (Methyltransferase, FkbM family); SDG80436.1 (Hypothetical protein); SDG93978.1 (DNA-binding transcriptional activator of the SARP family); SDG90925.1 (Helix-turn-helix domain-containing protein); SDG90948.1 (Uncharacterized conserved protein YndB, AHSA1/START domain); SDH11153.1 (Hypothetical protein); SDH19545.1 (Hypothetical protein); SDH19561.1 (Helix-turn-helix domain-containing protein); SDH20536.1 (DNA-binding transcriptional regulator GbsR, MarR family); SDH26112.1 (EspG family protein); SDH26134.1 (PPE family protein); SDH26151.1 (Hypothetical protein) -> Mostly uncharacterized, incl. Ribonuclease activity, and YspA SLOG family
SDF32708.1 (Putative ABC transport system permease protein); SDF32112.1 (FhuF 2Fe-2S C-terminal domain-containing protein); SDF61700.1 (NACHT domain-containing protein); SDF64628.1 (DNA-binding transcriptional regulator, LysR family); SDF55705.1 (Septum formation); SDF55727.1 (Pyrrolidone-carboxylate peptidase (N-terminal pyroglutamyl peptidase)); SDF55755.1 (solute:Na+ symporter, SSS family); SDF55775.1 (Protein of unknown function); SDF56472.1 (Hypothetical protein); SDF56510.1 (Hypothetical protein); SDF83066.1 (Hypothetical protein); SDG19254.1 (Hypothetical protein); SDG26013.1 (NYN domain-containing protein); SDG35931.1 (V/A-type H+-transporting ATPase subunit G/H); SDG37188.1 (Hypothetical protein); SDG70278.1 (Hypothetical protein); SDG70288.1 (Site-specific recombinase XerD); SDG79182.1 (DivIVA domain-containing protein); SDG80418.1 (Methyltransferase, FkbM family); SDG80436.1 (Hypothetical protein); SDG93978.1 (DNA-binding transcriptional activator of the SARP family); SDH11153.1 (Hypothetical protein); SDH19545.1 (Hypothetical protein); SDH19561.1 (Helix-turn-helix domain-containing protein); SDH20536.1 (DNA-binding transcriptional regulator GbsR, MarR family); SDH26112.1 (EspG family protein); SDH26134.1 (PPE family protein); SDH26151.1 (Hypothetical protein) -> Mostly uncharacterized, incl. Ribonuclease activity, and YspA SLOG family
